External stimuli response > toxic compounds
Zea mays, MapMan bin assignment (PLAZA 5.0)

Identifier: 26.7
Parent bin: External stimuli response
Child terms with annotated genes: External stimuli response > toxic compounds > heavy metal (3); External stimuli response > toxic compounds > arsenic (14)

External stimuli response > toxic compounds > heavy metal (3):
- Zm00001eb124800
- Zm00001eb124380
- Zm00001eb335880

External stimuli response > toxic compounds > arsenic (14):
- LOC100282090 (IN2-1 protein)
- LOC103645927 (ABC transporter C family member 2)
- LOC100281897 (senescence-associated protein DIN1)
- LOC100502537 (Rhodanese-like domain-containing protein 19 mitochondrial)
- LOC100282747 (uncharacterized LOC100282747)
- LOC100383780 (protein IN2-1-like)
- LOC100382428 (Glutathione gamma-glutamylcysteinyltransferase 2)
- LOC100277184 (Dual specificity phosphatase Cdc25)
- LOC100281225 (uncharacterized LOC100281225)
- LOC107303345 (Senescence-associated protein DIN1)
- Zm00001eb245090
- LOC100286331 (senescence-associated protein DIN1)
- Zm00001eb409070
- LOC542388 (safener induced 1)
